Organism: Chitinophaga niastensis. Proteins placed by automatic annotation (unreviewed entries).

Sub-pathway: L-tryptophan from chorismate
Step 2 of 5: anthranilate phosphoribosyltransferase (EC 2.4.2.18). Genes: trpD (CLV51_102422, A0A2P8HMV6)
  N-(5-phospho-beta-D-ribosyl)anthranilate + diphosphate = 5-phospho-alpha-D-ribose 1-diphosphate + anthranilate [RHEA:11768]
Step 3 of 5: phosphoribosylanthranilate isomerase (EC 5.3.1.24). Genes: trpF (CLV51_102424, A0A2P8HN07)
  N-(5-phospho-beta-D-ribosyl)anthranilate = 1-(2-carboxyphenylamino)-1-deoxy-D-ribulose 5-phosphate [RHEA:21540]
Step 4 of 5: indole-3-glycerol-phosphate synthase (EC 4.1.1.48). Genes: trpC (CLV51_102423, A0A2P8HMY6)
  1-(2-carboxyphenylamino)-1-deoxy-D-ribulose 5-phosphate + H(+) = (1S,2R)-1-C-(indol-3-yl)glycerol 3-phosphate + CO2 + H2O [RHEA:23476]
Step 5 of 5: tryptophan synthase (EC 4.2.1.20). Genes: trpB (CLV51_102425, A0A2P8HMV7), trpA (CLV51_102426, A0A2P8HMX2)
  (1S,2R)-1-C-(indol-3-yl)glycerol 3-phosphate + L-serine = D-glyceraldehyde 3-phosphate + L-tryptophan + H2O [RHEA:10532]

Pathway: L-tryptophan biosynthesis (amino-acid biosynthesis) in Chitinophaga niastensis.
